Base excision repair - Candida orthopsilosis
KEGG pathway cot03410
Organism: Candida orthopsilosis (Eukaryotes > Fungi > Ascomycetes > Pichiomycetes)
Derived from the reference map by orthology, which does not show that the pathway is active here.
Class: Genetic Information Processing > Replication and repair

## Genes
* CORT_0G02630: Ogg1 protein [K03660; EC 3.2.2.-, 4.2.99.18]
* CORT_0A06760: Ntg1 protein [K10773; EC 3.2.2.-, 4.2.99.18]
* CORT_0C04030: Ung1 protein [K03648; EC 3.2.2.27]
* CORT_0A05590: hypothetical protein [K20813; EC 3.2.2.29]
* CORT_0C04060: Apn1 protein [K10771; EC 3.1.11.2]
* CORT_0B04230: hypothetical protein [K10862; EC 3.1.4.-]
* CORT_0A02110: hypothetical protein [K10863; EC 3.6.1.70, 3.6.1.71, 3.6.1.72]
* CORT_0F03460: Mip1 protein [K02332; EC 2.7.7.7]
* CORT_0G02430: Pol3 large subunit of DNA polymerase III [K02327; EC 2.7.7.7]
* CORT_0F01510: Hys2 DNA polymerase III (delta) subunit [K02328]
* CORT_0B08550: Pol32 protein [K03504]
* CORT_0D05520: Pol2 DNA polymerase epsilon [K02324; EC 2.7.7.7]
* CORT_0D01000: Dpb2 subunit of DNA polymerase II (DNA polymerase epsilon) [K02325; EC 2.7.7.7]
* CORT_0A12650: DNA polymerase epsilon subunit D [K02326; EC 2.7.7.7]
* CORT_0B10040: Hfl1 HAP5-like protein [K03506; EC 2.7.7.7]
* CORT_0E01250: Pol30 protein [K04802]
* CORT_0A08800: Rfc1 protein [K10754]
* CORT_0D00170: Rfc4 heteropentameric replication factor C subunit [K10755]
* CORT_0H00930: Rfc2 heteropentameric replication factor C subunit [K10755]
* CORT_0A12190: Rfc5 hypothetical proteineteropentameric replication factor C subunit [K10756]
* CORT_0B02420: Rcf3 heteropentameric replication factor C subunit [K10756]
* CORT_0D04310: hypothetical protein [K04799; EC 3.1.-.-]
* CORT_0B03610: Cdc9 protein [K10747; EC 6.5.1.1, 6.5.1.6, 6.5.1.7]
* CORT_0F03300: Fpg1 Formamidopyrimidine DNA glycosylase [K10563; EC 3.2.2.23, 4.2.99.18]
* CORT_0C06340: Mag1 protein [K01247; EC 3.2.2.21]
